One subsystem of AGORA2 Bacteroides uniformis ERR2230141, a genome-scale metabolic model of Bacteroides uniformis ERR2230141, version 2.01: 12 reactions and 12 genes.

1. arabinose-5-phosphate isomerase, EC 5.3.1.13
   D-ribulose 5-phosphate(2-) <-> D-Arabinose 5-phosphate  (cytosol)
   Genes: ERR2230141.contigs.RAST.CDS.2859

2. altronate hydrolase, EC 4.2.1.7
   D-Altronate -> 2-Dehydro-3-deoxy-D-gluconate + H2O  (cytosol)
   Genes: ERR2230141.contigs.RAST.CDS.501

3. 2-dehydro-3-deoxygluconokinase, EC 2.7.1.178, 2.7.1.45
   2-Dehydro-3-deoxy-D-gluconate + ATP -> 2-Dehydro-3-deoxy-D-gluconate 6-phosphate + ADP + H+  (cytosol)
   Genes: ERR2230141.contigs.RAST.CDS.503

4. L-arabinose isomerase, EC 5.3.1.4
   L-arabinose <-> L-Ribulose  (cytosol)
   Genes: ERR2230141.contigs.RAST.CDS.2557

5. glucuronate isomerase (D-glucuronate), EC 5.3.1.12
   D-glucuronate <-> D-Fructuronate  (cytosol)
   Genes: ERR2230141.contigs.RAST.CDS.2223

6. Mannonate oxidoreductase, EC 1.1.1.57
   D-Mannonate + NAD+ <-> D-Fructuronate + H+ + NADH  (cytosol)
   Genes: ERR2230141.contigs.RAST.CDS.2849

7. glucuronate isomerase (D-galacturonate), EC 5.3.1.12
   D-Galacturonate <-> D-Tagaturonate  (cytosol)
   Genes: ERR2230141.contigs.RAST.CDS.2223

8. tagaturonate reductase, EC 1.1.1.58
   D-Altronate + NAD+ <-> H+ + NADH + D-Tagaturonate  (cytosol)
   Genes: ERR2230141.contigs.RAST.CDS.2225

9. D-mannonate hydrolyase, EC 4.2.1.8
   D-Mannonate -> 2-Dehydro-3-deoxy-D-gluconate + H2O  (cytosol)
   Genes: ERR2230141.contigs.RAST.CDS.2850 or ERR2230141.contigs.RAST.CDS.1321

10. L-ribulose-phosphate 4-epimerase, EC 5.1.3.4
   L-Ribulose 5-phosphate <-> D-xylulose 5-phosphate(2-)  (cytosol)
   Genes: ERR2230141.contigs.RAST.CDS.2556

11. Rhamnulokinase, EC 2.7.1.5
   ATP + L-xylulose <-> ADP + H+ + L-Xylulose 1-phosphate  (cytosol)
   Genes: ERR2230141.contigs.RAST.CDS.3695

12. xylose isomerase, EC 5.3.1.5
   aldehydo-D-xylose <-> D-xylulose  (cytosol)
   Genes: ERR2230141.contigs.RAST.CDS.2187

Genes: ERR2230141.contigs.RAST.CDS.2859, ERR2230141.contigs.RAST.CDS.501, ERR2230141.contigs.RAST.CDS.2557, ERR2230141.contigs.RAST.CDS.503, ERR2230141.contigs.RAST.CDS.2223, ERR2230141.contigs.RAST.CDS.2849, ERR2230141.contigs.RAST.CDS.2850, ERR2230141.contigs.RAST.CDS.1321, ERR2230141.contigs.RAST.CDS.2556, ERR2230141.contigs.RAST.CDS.3695, ERR2230141.contigs.RAST.CDS.2225, ERR2230141.contigs.RAST.CDS.2187

Subsystem: Pentose and glucuronate interconversions